A KEGG organism pathway
Organism: Qipengyuania aurantiaca (Prokaryotes > Bacteria > Alphaproteobacteria > Qipengyuania)
The steps and any description are KEGG's general ones. This genome's genes are matched to them by orthology.
Only part of this genome's gene assignments is listed here.

## Reactions
L-Tyrosine => L-Tyrosyl-tRNA(Tyr). ATP + L-Tyrosine + tRNA(Tyr) <=> AMP + Diphosphate + L-Tyrosyl-tRNA(Tyr) (R02918, EC 6.1.1.1). Catalysed by tyrosyl-tRNA synthetase: tyrS (K3148_12080).
L-Alanine => L-Alanyl-tRNA. ATP + L-Alanine + tRNA(Ala) <=> AMP + Diphosphate + L-Alanyl-tRNA (R03038, EC 6.1.1.7). Catalysed by alanyl-tRNA synthetase: alaS (K3148_11620).
L-Arginine => L-Arginyl-tRNA(Arg). ATP + L-Arginine + tRNA(Arg) <=> AMP + Diphosphate + L-Arginyl-tRNA(Arg) (R03646, EC 6.1.1.19). Catalysed by arginyl-tRNA synthetase: argS (K3148_01840).
L-Asparaginyl-tRNA(Asn) => L-Aspartyl-tRNA(Asn). L-Asparaginyl-tRNA(Asn) + L-Glutamate + Orthophosphate + ADP <=> L-Aspartyl-tRNA(Asn) + L-Glutamine + ATP + H2O (R04212, EC 6.3.5.6). Catalysed by aspartyl-tRNA(Asn)/glutamyl-tRNA(Gln) amidotransferase subunit A: gatA (K3148_02060); aspartyl-tRNA(Asn)/glutamyl-tRNA(Gln) amidotransferase subunit B: gatB (K3148_02050); aspartyl-tRNA(Asn)/glutamyl-tRNA(Gln) amidotransferase subunit C: gatC (K3148_02065).
L-Cysteine => L-Cysteinyl-tRNA(Cys). ATP + L-Cysteine + tRNA(Cys) <=> AMP + Diphosphate + L-Cysteinyl-tRNA(Cys) (R03650, EC 6.1.1.16). Catalysed by cysteinyl-tRNA synthetase: cysS (K3148_00970).
Glutaminyl-tRNA => L-Glutamyl-tRNA(Gln). Glutaminyl-tRNA + L-Glutamate + Orthophosphate + ADP <=> L-Glutamyl-tRNA(Gln) + L-Glutamine + ATP + H2O (R03905, EC 6.3.5.7). Catalysed by aspartyl-tRNA(Asn)/glutamyl-tRNA(Gln) amidotransferase subunit A: gatA; aspartyl-tRNA(Asn)/glutamyl-tRNA(Gln) amidotransferase subunit B: gatB; aspartyl-tRNA(Asn)/glutamyl-tRNA(Gln) amidotransferase subunit C: gatC.
Glycine => Glycyl-tRNA(Gly). ATP + Glycine + tRNA(Gly) <=> AMP + Diphosphate + Glycyl-tRNA(Gly) (R03654, EC 6.1.1.14). Catalysed by glycyl-tRNA synthetase alpha chain: K3148_12025; glycyl-tRNA synthetase beta chain: glyS (K3148_12030).
L-Histidine => L-Histidyl-tRNA(His). ATP + L-Histidine + tRNA(His) <=> AMP + Diphosphate + L-Histidyl-tRNA(His) (R03655, EC 6.1.1.21). Catalysed by histidyl-tRNA synthetase: hisS (K3148_04305).
L-Isoleucine => L-Isoleucyl-tRNA(Ile). ATP + L-Isoleucine + tRNA(Ile) <=> AMP + Diphosphate + L-Isoleucyl-tRNA(Ile) (R03656, EC 6.1.1.5). Catalysed by isoleucyl-tRNA synthetase: ileS (K3148_04945).
L-Leucine => L-Leucyl-tRNA. ATP + L-Leucine + tRNA(Leu) <=> AMP + Diphosphate + L-Leucyl-tRNA (R03657, EC 6.1.1.4). Catalysed by leucyl-tRNA synthetase: leuS (K3148_06050).
L-Lysine => L-Lysyl-tRNA. ATP + L-Lysine + tRNA(Lys) <=> AMP + Diphosphate + L-Lysyl-tRNA (R03658, EC 6.1.1.6). Catalysed by lysyl-tRNA synthetase, class I: K3148_10095.
L-Methionine => L-Methionyl-tRNA. ATP + L-Methionine + tRNA(Met) <=> AMP + Diphosphate + L-Methionyl-tRNA (R03659, EC 6.1.1.10). Catalysed by methionyl-tRNA synthetase: metG (K3148_12355).
L-Methionyl-tRNA + 10-Formyltetrahydrofolate <=> Tetrahydrofolate + N-Formylmethionyl-tRNA (R03940, EC 2.1.2.9). Catalysed by methionyl-tRNA formyltransferase: fmt (K3148_09210).
L-Phenylalanine => L-Phenylalanyl-tRNA(Phe). ATP + L-Phenylalanine + tRNA(Phe) <=> AMP + Diphosphate + L-Phenylalanyl-tRNA(Phe) (R03660, EC 6.1.1.20). Catalysed by phenylalanyl-tRNA synthetase alpha chain: pheS (K3148_04670); phenylalanyl-tRNA synthetase beta chain: pheT (K3148_04665).
L-Proline => L-Prolyl-tRNA(Pro). ATP + L-Proline + tRNA(Pro) <=> AMP + Diphosphate + L-Prolyl-tRNA(Pro) (R03661, EC 6.1.1.15). Catalysed by prolyl-tRNA synthetase: proS (K3148_12275).
L-Serine => L-Seryl-tRNA(Ser). ATP + L-Serine + tRNA(Ser) <=> AMP + Diphosphate + L-Seryl-tRNA(Ser) (R03662, EC 6.1.1.11). Catalysed by seryl-tRNA synthetase: serS (K3148_02485).
L-Threonine => L-Threonyl-tRNA(Thr). ATP + L-Threonine + tRNA(Thr) <=> AMP + Diphosphate + L-Threonyl-tRNA(Thr) (R03663, EC 6.1.1.3). Catalysed by threonyl-tRNA synthetase: thrS (K3148_05940).
L-Tryptophan => L-Tryptophanyl-tRNA(Trp). ATP + L-Tryptophan + tRNA(Trp) <=> AMP + Diphosphate + L-Tryptophanyl-tRNA(Trp) (R03664, EC 6.1.1.2). Catalysed by tryptophanyl-tRNA synthetase: trpS (K3148_03720).
L-Valine => L-Valyl-tRNA(Val). ATP + L-Valine + tRNA(Val) <=> AMP + Diphosphate + L-Valyl-tRNA(Val) (R03665, EC 6.1.1.9). Catalysed by valyl-tRNA synthetase: K3148_02135.
L-Aspartate => L-Aspartyl-tRNA(Asp). tRNA(Asp) + L-Aspartate + ATP <=> L-Aspartyl-tRNA(Asp) + Diphosphate + AMP (R05577, EC 6.1.1.12). Catalysed by aspartyl-tRNA synthetase: aspS (K3148_10765).
L-Glutamate => L-Glutamyl-tRNA(Glu). tRNA(Glu) + L-Glutamate + ATP <=> L-Glutamyl-tRNA(Glu) + Diphosphate + AMP (R05578, EC 6.1.1.17). Catalysed by glutamyl-tRNA synthetase: gltX (K3148_03990), gltX (K3148_12625).
L-Serine => L-Seryl-tRNA(Sec). ATP + L-Serine + tRNA(Sec) <=> AMP + Diphosphate + L-Seryl-tRNA(Sec) (R08218, EC 6.1.1.11). Catalysed by seryl-tRNA synthetase: serS.

## Other genes on the map
K3148_00265: tRNA-Asp [K14221]
K3148_13800: tRNA-Glu [K14224]

The pathway described above: Aminoacyl-tRNA biosynthesis - Qipengyuania aurantiaca
KEGG pathway qar00970
Class: Genetic Information Processing > Translation
